A KEGG organism pathway
Organism: Syngnathus scovelli (Gulf pipefish) (Eukaryotes > Animals > Fishes > other Teleostei)
Genes are placed on KEGG's reference pathway by orthology. The organism may not use every step.

Genes
eif2s1b (125990230): eukaryotic translation initiation factor 2 subunit 1b [K03237]
eif2s2 (125988366): eukaryotic translation initiation factor 2 subunit 2 [K03238]
eif2b1 (125979406): translation initiation factor eIF-2B subunit alpha [K03239]
eif2b5 (125985464): translation initiation factor eIF-2B subunit epsilon [K03240]
eif2b3 (125984760): translation initiation factor eIF-2B subunit gamma [K03241]
eif2s3 (125986064): translation initiation factor 2 subunit 3 [K03242]
eif2b4 (125989785): translation initiation factor eIF-2B subunit delta [K03680]
eif2b2 (125990319): translation initiation factor eIF-2B subunit beta [K03754]
hspa9 (125988841): stress-70 protein, mitochondrial [K04043]
hspd1 (125974113): 60 kDa heat shock protein, mitochondrial [K04077; EC 5.6.1.7]
hsp90ab1 (125990225): heat shock protein HSP 90-beta [K04079]
125990352: heat shock protein HSP 90-alpha [K04079]
hsp90aa1.1 (125990353): heat shock protein HSP 90-alpha 1 [K04079]
atf4a (125968687): cyclic AMP-dependent transcription factor ATF-4 isoform X1 [K04374]
atf4b (125983056): activating transcription factor 4b [K04374]
ddit3 (125977864): DNA damage-inducible transcript 3 protein [K04452]
hdr (125965720): hematopoietic death receptor isoform X1 [K04722]
tnfrsfa (125979541): tumor necrosis factor receptor superfamily, member a [K04722]
ppp1cc (125965877): serine/threonine-protein phosphatase PP1-gamma catalytic subunit A [K06269; EC 3.1.3.16]
125981064: serine/threonine-protein phosphatase PP1-beta catalytic subunit [K06269; EC 3.1.3.16]
125982588: serine/threonine-protein phosphatase PP1-beta catalytic subunit [K06269; EC 3.1.3.16]
ppp1caa (125983785): protein phosphatase 1, catalytic subunit, alpha isozyme a [K06269; EC 3.1.3.16]
ppp1cab (125991556): protein phosphatase 1, catalytic subunit, alpha isozyme b [K06269; EC 3.1.3.16]
mtor (125988838): serine/threonine-protein kinase mTOR [K07203; EC 2.7.11.1]
rptor (125968739): regulatory-associated protein of mTOR isoform X1 [K07204]
125980417: glutathione-specific gamma-glutamylcyclotransferase 1-like [K07232; EC 4.3.2.7]
chac1 (125990379): glutathione-specific gamma-glutamylcyclotransferase 1 [K07232; EC 4.3.2.7]
chac2 (125991273): putative glutathione-specific gamma-glutamylcyclotransferase 2 [K07232; EC 4.3.2.7]
mlst8 (125991055): target of rapamycin complex subunit LST8 [K08266]
125978131: DNA-damage-inducible transcript 4 [K08270]
ddit4 (125991177): DNA-damage-inducible transcript 4 [K08270]
gabarapl2 (125967105): gamma-aminobutyric acid receptor-associated protein-like 2 [K08341]
zgc:92606 (125975826): gamma-aminobutyric acid receptor-associated protein-like 1 [K08341]
gabarapb (125993263): gamma-aminobutyric acid receptor-associated protein [K08341]
lonp1 (125969085): lon protease homolog, mitochondrial isoform X1 [K08675; EC 3.4.21.53]
eif2ak3 (125980636): eukaryotic translation initiation factor 2-alpha kinase 3 [K08860; EC 2.7.11.1]
atf3 (125990458): cyclic AMP-dependent transcription factor ATF-3 [K09032]
atf5b (125972237): uncharacterized protein LOC125972237 isoform X1 [K09044]
hspa5 (125979737): endoplasmic reticulum chaperone BiP [K09490; EC 5.6.1.10]
telo2 (125991734): telomere length regulation protein TEL2 homolog isoform X1 [K11137]
akt1s1 (125983784): proline-rich AKT1 substrate 1 [K16184]
eif2ak1 (125991566): eukaryotic translation initiation factor 2-alpha kinase 1 isoform X1 [K16194; EC 2.7.11.1]
125978370: interferon-induced, double-stranded RNA-activated protein kinase [K16195; EC 2.7.11.1]
eif2ak4 (125980730): eIF-2-alpha kinase GCN2 [K16196; EC 2.7.11.1]
125970933: protein phosphatase 1 regulatory subunit 15B [K17558]
125977046: tribbles homolog 3-like [K19518]
grb10b (125975277): growth factor receptor-bound protein 10 [K20064]
125986788: growth factor receptor-bound protein 10 [K20064]
deptor (125974801): DEP domain-containing mTOR-interacting protein [K20402]
si:dkeyp-97e7.9 (125977217): DEP domain-containing mTOR-interacting protein [K20402]
tti1 (125989048): TELO2-interacting protein 1 homolog [K20403]
fgf21 (125990941): fibroblast growth factor 21 [K22429]
chchd2 (125972129): coiled-coil-helix-coiled-coil-helix domain-containing protein 2 [K22758]
oma1 (125966888): metalloendopeptidase OMA1, mitochondrial [K23010; EC 3.4.24.-]

Name of this pathway: Integrated stress response (ISR) signaling pathway - Syngnathus scovelli (Gulf pipefish)
KEGG pathway sscv04156
Class: Cellular Processes > Cell growth and death
